Pyridoxal 5'-phosphate salvage in Micromonospora arborensis

Class: Cofactor metabolism. Proteins placed by automatic annotation (unreviewed entries).

Sub-pathway: pyridoxal 5'-phosphate from pyridoxine 5'-phosphate
Step 1 of 1: pyridoxal 5'-phosphate synthase (EC 1.4.3.5). Genes: pdxH (C7C45_17120, A0A318NI19)
  pyridoxine 5'-phosphate + O2 = pyridoxal 5'-phosphate + H2O2 [RHEA:15149]
  pyridoxamine 5'-phosphate + O2 + H2O = pyridoxal 5'-phosphate + H2O2 + NH4(+) [RHEA:15817]
